Nitrate reduction (assimilation) in Sphingomonas oleivorans

Class: Nitrogen metabolism. Proteins placed by automatic annotation (unreviewed entries).

Other members. Genes: CLG96_10220 (A0A2T5FXV7)
